MapMan bin: Lipid metabolism > galactolipid and sulfolipid biosynthesis > phosphatidate phosphatase
Species: Marchantia polymorpha
Database: MapMan bin assignment (MapMan store resource 538)
Identifier: 5.3.1
Parent bin: Lipid metabolism > galactolipid and sulfolipid biosynthesis

Genes assigned to this bin (1):
- mapoly0089s0039
